A KEGG organism pathway
Organism: Mycolicibacter virginiensis (Prokaryotes > Bacteria > Actinomycetota > Mycolicibacter)
Derived from the reference map by orthology, which does not show that the pathway is active here.

[Reaction sequence 1]
1. D-Glucose 1-phosphate => dTDP-glucose. dTTP + D-Glucose 1-phosphate <=> Diphosphate + dTDP-glucose (R02328, EC 2.7.7.24). Catalysed by glucose-1-phosphate thymidylyltransferase: rfbA (MJO54_01660).
2. dTDP-glucose => dTDP-4-oxo-6-deoxy-D-glucose. dTDP-glucose <=> dTDP-4-oxo-6-deoxy-D-glucose + H2O (R06513, EC 4.2.1.46). Catalysed by dTDP-glucose 4,6-dehydratase: MJO54_17465, rfbB (MJO54_18725).
3. dTDP-4-oxo-6-deoxy-D-glucose <=> dTDP-4-dehydro-beta-L-rhamnose (R06514, EC 5.1.3.13). Catalysed by dTDP-4-dehydrorhamnose 3,5-epimerase: rfbC (MJO54_18730).
4. dTDP-4-dehydro-beta-L-rhamnose => dTDP-L-rhamnose. dTDP-L-rhamnose + NADP+ <=> dTDP-4-dehydro-beta-L-rhamnose + NADPH + H+ (R02777, EC 1.1.1.133). Catalysed by dTDP-4-dehydrorhamnose reductase: rfbD (MJO54_17085).

The pathway described above: Polyketide sugar unit biosynthesis - Mycolicibacter virginiensis
KEGG pathway mvm00523
Class: Metabolism > Metabolism of terpenoids and polyketides

[Modules complete in this genome]
* dTDP-L-Rha biosynthesis, Glc-1P => dTDP-L-Rha (M00793)
